Pentose phosphate pathway in Anaerolinea thermophila UNI-1

Class: Carbohydrate degradation. Proteins placed by automatic annotation (unreviewed entries).

Sub-pathway: D-glyceraldehyde 3-phosphate and beta-D-fructose 6-phosphate from D-ribose 5-phosphate and D-xylulose 5-phosphate (non-oxidative stage)
Step 2 of 3: transaldolase (EC 2.2.1.2). Genes: tal (ANT_18060, E8N5W8)
  D-sedoheptulose 7-phosphate + D-glyceraldehyde 3-phosphate = D-erythrose 4-phosphate + beta-D-fructose 6-phosphate [RHEA:17053]

Sub-pathway: D-ribulose 5-phosphate from D-glucose 6-phosphate (oxidative stage)
Step 1 of 3: glucose-6-phosphate dehydrogenase (NADP(+)) (EC 1.1.1.49); glucose-6-phosphate dehydrogenase [NAD(P)(+)] (EC 1.1.1.363). Genes: zwf (ANT_18590, E8N621)
  D-glucose 6-phosphate + NADP(+) = 6-phospho-D-glucono-1,5-lactone + NADPH + H(+) [RHEA:15841]
Step 2 of 3: 6-phosphogluconolactonase (EC 3.1.1.31). Genes: pgl (ANT_14970, E8N511)
  6-phospho-D-glucono-1,5-lactone + H2O = 6-phospho-D-gluconate + H(+) [RHEA:12556]
Step 3 of 3: phosphogluconate dehydrogenase (NADP(+)-dependent, decarboxylating) (EC 1.1.1.44). Genes: gnd (ANT_01430, E8MZ34)
  6-phospho-D-gluconate + NADP(+) = D-ribulose 5-phosphate + CO2 + NADPH [RHEA:10116]
